MapMan bin: Phytohormone action > gibberellin
Species: Triticum aestivum
Database: MapMan bin assignment (PLAZA 5.0)
Identifier: 11.6
Parent bin: Phytohormone action
Child terms with annotated genes: Phytohormone action > gibberellin > biosynthesis (82); Phytohormone action > gibberellin > perception and signal transduction (24); Phytohormone action > gibberellin > modification and degradation (50); Phytohormone action > gibberellin > transport (3)

Phytohormone action > gibberellin > biosynthesis (82):
LOC100286847, LOC100286848, LOC100415837, LOC100859955, LOC100873131, LOC100873132, LOC100873133, LOC100873134, LOC100873147, LOC123039360, LOC123039367, LOC123039521, LOC123040050, LOC123040053, LOC123040055, LOC123040056, LOC123040057, LOC123041446, LOC123041882, LOC123041883, LOC123041900, LOC123042578, LOC123042617, LOC123046473, LOC123046477,
LOC123048255, LOC123048259, LOC123048260, LOC123049868, LOC123050317, LOC123054327, LOC123055050, LOC123055484, LOC123055901, LOC123056499, LOC123058911, LOC123060485, LOC123062941, LOC123066068, LOC123069032, LOC123071805, LOC123075122, LOC123075123, LOC123080128, LOC123088429, LOC123089307, LOC123093081, LOC123107348, LOC123133218, LOC123148035,
LOC123149797, LOC123149798, LOC123152052, LOC123152475, LOC123160464, LOC123161689, LOC123166683, LOC123168202, LOC123170018, LOC123171483, LOC123172534, LOC123177882, LOC123184292, LOC123184297, LOC123184304, LOC123184306, LOC123185940, LOC123186463, LOC123186485, LOC123187001, LOC123190211, LOC123190213, LOC123191848, LOC123191849, LOC543325,
LOC543326, LOC543327, LOC780607, TraesCS2B03G1133500, TraesCS2B03G1143700, TraesCS2D03G1203500, TraesCS7D03G0220300

Phytohormone action > gibberellin > perception and signal transduction (24):
LOC100037602 LOC123038992 LOC123055338 LOC123055631 LOC123060031 LOC123061592 LOC123068510 LOC123068514 LOC123070223 LOC123078665 LOC123081693 LOC123087136 LOC123089506 LOC123090825 LOC123095124 LOC123095833 LOC123100208 LOC123100563 LOC123108367 LOC123132455 LOC123181987 LOC123191490 TraesCS3A03G0116100 TraesCS4A03G1172500

Phytohormone action > gibberellin > modification and degradation (50):
- LOC101290635 (gibberellin 2-beta-dioxygenase 3)
- LOC101290665 (gibberellin 2-beta-dioxygenase 3)
- LOC101290689 (gibberellin 2-beta-dioxygenase 3)
- LOC101664699 (gibberellin 2-beta-dioxygenase 3)
- LOC123041121 (cytochrome P450 714D1-like)
- LOC123041946 (gibberellin 2-beta-dioxygenase 3)
- LOC123043671 (cytochrome P450 714B1)
- LOC123051542 (cytochrome P450 714B1)
- LOC123060271 (cytochrome P450 714D1)
- LOC123060640 (gibberellin 2-beta-dioxygenase 3)
- LOC123062094 (gibberellin 2-beta-dioxygenase 3)
- LOC123070818 (gibberellin 2-beta-dioxygenase 3)
- LOC123085770 (cytochrome P450 714B3)
- LOC123086650 (cytochrome P450 714C3)
- LOC123087426 (probable 2-oxoglutarate-dependent dioxygenase SLC1)
- LOC123090479 (probable 2-oxoglutarate-dependent dioxygenase SLC1)
- LOC123091323 (cytochrome P450 714C3)
- LOC123092232 (cytochrome P450 714B3-like)
- LOC123094658 (cytochrome P450 714C3)
- LOC123095565 (probable 2-oxoglutarate-dependent dioxygenase SLC1)
- LOC123096101 (gibberellin 2-beta-dioxygenase 3)
- LOC123096296 (cytochrome P450 714C3)
- LOC123096509 (cytochrome P450 714C3)
- LOC123097572 (cytochrome P450 714B3)
- LOC123098653 (gibberellin 2-beta-dioxygenase 3)
- LOC123098681 (gibberellin 2-beta-dioxygenase 3-like)
- LOC123098690 (gibberellin 2-beta-dioxygenase 3)
- LOC123103150 (cytochrome P450 714C2)
- LOC123103151 (cytochrome P450 714C3)
- LOC123111344 (cytochrome P450 714C3)
- LOC123116170 (gibberellin 2-beta-dioxygenase 3)
- LOC123120380 (cytochrome P450 714C3)
- LOC123120383 (cytochrome P450 714C2)
- LOC123137190 (cytochrome P450 714D1)
- LOC123150622 (probable 2-oxoglutarate-dependent dioxygenase SLC1)
- LOC123153643 (gibberellin 2-beta-dioxygenase 2-like)
- LOC123158271 (gibberellin 2-beta-dioxygenase 2)
- LOC123159694 (cytochrome P450 714D1-like)
- LOC123162804 (probable 2-oxoglutarate-dependent dioxygenase SLC1)
- LOC123166200 (probable 2-oxoglutarate-dependent dioxygenase SLC1)
- LOC123171287 (gibberellin 2-beta-dioxygenase 2)
- LOC123172836 (gibberellin 2-beta-dioxygenase 3)
- LOC123176413 (gibberellin 2-beta-dioxygenase 3)
- LOC123176424 (gibberellin 2-beta-dioxygenase 3-like)
- LOC123180778 (gibberellin 2-beta-dioxygenase 3)
- LOC123181247 (gibberellin 2-beta-dioxygenase 3)
- LOC123181256 (gibberellin 2-beta-dioxygenase 3-like)
- LOC123182385 (cytochrome P450 714D1)
- LOC123187464 (cytochrome P450 714B1)
- TraesCS5B03G0400300

Phytohormone action > gibberellin > transport (3):
LOC123149977, LOC123161877, LOC123164860
